Pathway: Fatty acid degradation - Besnoitia besnoiti
KEGG pathway bbes00071
Organism: Besnoitia besnoiti (Eukaryotes > Protists > Alveolates > Apicomplexans)
Derived from the reference map by orthology, which does not show that the pathway is active here.
Only part of this genome's gene assignments is listed here.
Class: Metabolism > Lipid metabolism

## Reactions
* 3-Oxopalmitoyl-CoA <=> Tetradecanoyl-CoA + Acetyl-CoA. Tetradecanoyl-CoA + Acetyl-CoA <=> CoA + 3-Oxopalmitoyl-CoA (R03991, EC 2.3.1.16). Catalysed by acetyl-CoA acyltransferase 1: BESB_007470.
* 3-Oxotetradecanoyl-CoA <=> Lauroyl-CoA + Acetyl-CoA. Lauroyl-CoA + Acetyl-CoA <=> CoA + 3-Oxotetradecanoyl-CoA (R03858, EC 2.3.1.16). Catalysed by acetyl-CoA acyltransferase 1: BESB_007470.
* 3-Oxododecanoyl-CoA <=> Decanoyl-CoA + Acetyl-CoA. Decanoyl-CoA + Acetyl-CoA <=> CoA + 3-Oxododecanoyl-CoA (R04742, EC 2.3.1.16). Catalysed by acetyl-CoA acyltransferase 1: BESB_007470.
* 3-Oxodecanoyl-CoA <=> Octanoyl-CoA + Acetyl-CoA. Octanoyl-CoA + Acetyl-CoA <=> CoA + 3-Oxodecanoyl-CoA (R03778, EC 2.3.1.16). Catalysed by acetyl-CoA acyltransferase 1: BESB_007470.
* 3-Oxooctanoyl-CoA <=> Hexanoyl-CoA + Acetyl-CoA. Hexanoyl-CoA + Acetyl-CoA <=> CoA + 3-Oxooctanoyl-CoA (R04747, EC 2.3.1.16). Catalysed by acetyl-CoA acyltransferase 1: BESB_007470.
* 3-Oxohexanoyl-CoA <=> Butanoyl-CoA + Acetyl-CoA. Acetyl-CoA + Butanoyl-CoA <=> CoA + 3-Oxohexanoyl-CoA (R01177, EC 2.3.1.16). Catalysed by acetyl-CoA acyltransferase 1: BESB_007470.
* Acetoacetyl-CoA <=> Acetyl-CoA. 2 Acetyl-CoA <=> CoA + Acetoacetyl-CoA (R00238, EC 2.3.1.16). Catalysed by acetyl-CoA acyltransferase 1: BESB_007470.
* Primary alcohol <=> Aldehyde. Primary alcohol + NAD+ <=> Aldehyde + NADH + H+ (R00623, EC 1.1.1.1). Catalysed by S-(hydroxymethyl)glutathione dehydrogenase / alcohol dehydrogenase: BESB_073080.
